Fatty acid biosynthesis - Vreelandella aquamarina Althf1
KEGG pathway haxi00061
Organism: Vreelandella aquamarina Althf1 (Prokaryotes > Bacteria > other Gammaproteobacteria > Vreelandella)
Genes are placed on KEGG's reference pathway by orthology. The organism may not use every step.
Class: Metabolism > Lipid metabolism

Fatty acid biosynthesis, initiation (module M00082, complete in this genome)
(1) Acetyl-CoA <=> Malonyl-CoA. ATP + Acetyl-CoA + HCO3- <=> ADP + Orthophosphate + Malonyl-CoA (R00742, EC 6.4.1.2). Catalysed by acetyl-CoA carboxylase, biotin carboxylase subunit: HAALTHF_34020n, accC (HAALTHF_39700n); acetyl-CoA carboxylase carboxyl transferase subunit alpha: HAALTHF_01240n; acetyl-CoA carboxylase carboxyl transferase subunit beta: HAALTHF_34500n; acetyl-CoA carboxylase biotin carboxyl carrier protein: HAALTHF_39680n.
(2) Malonyl-CoA => Malonyl-[acyl-carrier protein]. Malonyl-CoA + Acyl-carrier protein <=> CoA + Malonyl-[acyl-carrier protein] (R01626, EC 2.3.1.39). Catalysed by [acyl-carrier-protein] S-malonyltransferase: HAALTHF_33080n.
(3) From the substrate of step 1: Acetyl-CoA => Acetyl-[acyl-carrier protein]. Reaction R01624. No gene is listed for this step.
(4) Acetyl-[acyl-carrier protein] + Malonyl-[acyl-carrier protein] => Acetoacetyl-[acp]. Acetyl-[acyl-carrier protein] + Malonyl-[acyl-carrier protein] <=> Acetoacetyl-[acp] + CO2 + Acyl-carrier protein (R04355, EC 2.3.1.179, 2.3.1.41). Catalysed by 3-oxoacyl-[acyl-carrier-protein] synthase I: HAALTHF_06720n; 3-oxoacyl-[acyl-carrier-protein] synthase II: HAALTHF_33130n.
  Alternative to steps 3-4: Acetyl-CoA + Malonyl-[acyl-carrier protein] => Acetoacetyl-[acp]. Acetyl-CoA + Malonyl-[acyl-carrier protein] <=> Acetoacetyl-[acp] + CoA + CO2 (R10707, EC 2.3.1.180). Catalysed by acetoacetyl-[acyl-carrier protein] synthase: fabY (HAALTHF_18880n).

Further reactions
  Acetoacetyl-[acp] <=> (3R)-3-Hydroxybutanoyl-[acyl-carrier protein]. (3R)-3-Hydroxybutanoyl-[acyl-carrier protein] + NADP+ <=> Acetoacetyl-[acp] + NADPH + H+ (R04533, EC 1.1.1.100). Catalysed by 3-oxoacyl-[acyl-carrier protein] reductase: fabG (HAALTHF_33090n).
  (3R)-3-Hydroxybutanoyl-[acyl-carrier protein] <=> But-2-enoyl-[acyl-carrier protein]. (3R)-3-Hydroxybutanoyl-[acyl-carrier protein] <=> But-2-enoyl-[acyl-carrier protein] + H2O (R04428, EC 4.2.1.59). Catalysed by 3-hydroxyacyl-[acyl-carrier protein] dehydratase / trans-2-decenoyl-[acyl-carrier protein] isomerase: fabA (HAALTHF_06700n); 3-hydroxyacyl-[acyl-carrier-protein] dehydratase: fabZ (HAALTHF_01310n).
  Butyryl-[acp] + Malonyl-[acyl-carrier protein] => 3-Oxohexanoyl-[acp]. Butyryl-[acp] + Malonyl-[acyl-carrier protein] <=> 3-Oxohexanoyl-[acp] + CO2 + Acyl-carrier protein (R04952, EC 2.3.1.179, 2.3.1.41). Catalysed by 3-oxoacyl-[acyl-carrier-protein] synthase I: HAALTHF_06720n; 3-oxoacyl-[acyl-carrier-protein] synthase II: HAALTHF_33130n.
  3-Oxohexanoyl-[acp] <=> (3R)-3-Hydroxyhexanoyl-[acyl-carrier protein]. (3R)-3-Hydroxyhexanoyl-[acyl-carrier protein] + NADP+ <=> 3-Oxohexanoyl-[acp] + NADPH + H+ (R04953, EC 1.1.1.100). Catalysed by 3-oxoacyl-[acyl-carrier protein] reductase: fabG.
  (3R)-3-Hydroxyhexanoyl-[acyl-carrier protein] <=> trans-Hex-2-enoyl-[acp]. (3R)-3-Hydroxyhexanoyl-[acyl-carrier protein] <=> trans-Hex-2-enoyl-[acp] + H2O (R04954, EC 4.2.1.59). Catalysed by 3-hydroxyacyl-[acyl-carrier protein] dehydratase / trans-2-decenoyl-[acyl-carrier protein] isomerase: fabA; 3-hydroxyacyl-[acyl-carrier-protein] dehydratase: fabZ.
  Hexanoyl-[acp] + Malonyl-[acyl-carrier protein] => 3-Oxooctanoyl-[acp]. Hexanoyl-[acp] + Malonyl-[acyl-carrier protein] <=> 3-Oxooctanoyl-[acp] + CO2 + Acyl-carrier protein (R04957, EC 2.3.1.179, 2.3.1.41). Catalysed by 3-oxoacyl-[acyl-carrier-protein] synthase I: HAALTHF_06720n; 3-oxoacyl-[acyl-carrier-protein] synthase II: HAALTHF_33130n.
  3-Oxooctanoyl-[acp] <=> (3R)-3-Hydroxyoctanoyl-[acyl-carrier protein]. (3R)-3-Hydroxyoctanoyl-[acyl-carrier protein] + NADP+ <=> 3-Oxooctanoyl-[acp] + NADPH + H+ (R04536, EC 1.1.1.100). Catalysed by 3-oxoacyl-[acyl-carrier protein] reductase: fabG.
  (3R)-3-Hydroxyoctanoyl-[acyl-carrier protein] <=> trans-Oct-2-enoyl-[acp]. (3R)-3-Hydroxyoctanoyl-[acyl-carrier protein] <=> trans-Oct-2-enoyl-[acp] + H2O (R04537, EC 4.2.1.59). Catalysed by 3-hydroxyacyl-[acyl-carrier protein] dehydratase / trans-2-decenoyl-[acyl-carrier protein] isomerase: fabA; 3-hydroxyacyl-[acyl-carrier-protein] dehydratase: fabZ.
  Octanoyl-[acp] + Malonyl-[acyl-carrier protein] => 3-Oxodecanoyl-[acp]. Octanoyl-[acp] + Malonyl-[acyl-carrier protein] <=> 3-Oxodecanoyl-[acp] + CO2 + Acyl-carrier protein (R04960, EC 2.3.1.179, 2.3.1.41). Catalysed by 3-oxoacyl-[acyl-carrier-protein] synthase I: HAALTHF_06720n; 3-oxoacyl-[acyl-carrier-protein] synthase II: HAALTHF_33130n.
  3-Oxodecanoyl-[acp] <=> (3R)-3-Hydroxydecanoyl-[acyl-carrier protein]. (3R)-3-Hydroxydecanoyl-[acyl-carrier protein] + NADP+ <=> 3-Oxodecanoyl-[acp] + NADPH (R04534, EC 1.1.1.100). Catalysed by 3-oxoacyl-[acyl-carrier protein] reductase: fabG.
  (3R)-3-Hydroxydecanoyl-[acyl-carrier protein] <=> trans-Dec-2-enoyl-[acp]. (3R)-3-Hydroxydecanoyl-[acyl-carrier protein] <=> trans-Dec-2-enoyl-[acp] + H2O (R04535, EC 4.2.1.59). Catalysed by 3-hydroxyacyl-[acyl-carrier protein] dehydratase / trans-2-decenoyl-[acyl-carrier protein] isomerase: fabA; 3-hydroxyacyl-[acyl-carrier-protein] dehydratase: fabZ.
  Decanoyl-[acp] + Malonyl-[acyl-carrier protein] => 3-Oxododecanoyl-[acp]. Decanoyl-[acp] + Malonyl-[acyl-carrier protein] <=> 3-Oxododecanoyl-[acp] + CO2 + Acyl-carrier protein (R04963, EC 2.3.1.179, 2.3.1.41). Catalysed by 3-oxoacyl-[acyl-carrier-protein] synthase I: HAALTHF_06720n; 3-oxoacyl-[acyl-carrier-protein] synthase II: HAALTHF_33130n.
  3-Oxododecanoyl-[acp] <=> (3R)-3-Hydroxydodecanoyl-[acyl-carrier protein]. (3R)-3-Hydroxydodecanoyl-[acyl-carrier protein] + NADP+ <=> 3-Oxododecanoyl-[acp] + NADPH + H+ (R04964, EC 1.1.1.100). Catalysed by 3-oxoacyl-[acyl-carrier protein] reductase: fabG.
  (3R)-3-Hydroxydodecanoyl-[acyl-carrier protein] <=> trans-Dodec-2-enoyl-[acp]. (3R)-3-Hydroxydodecanoyl-[acyl-carrier protein] <=> trans-Dodec-2-enoyl-[acp] + H2O (R04965, EC 4.2.1.59). Catalysed by 3-hydroxyacyl-[acyl-carrier protein] dehydratase / trans-2-decenoyl-[acyl-carrier protein] isomerase: fabA; 3-hydroxyacyl-[acyl-carrier-protein] dehydratase: fabZ.
  Dodecanoyl-[acyl-carrier protein] + Malonyl-[acyl-carrier protein] => 3-Oxotetradecanoyl-[acp]. Dodecanoyl-[acyl-carrier protein] + Malonyl-[acyl-carrier protein] <=> 3-Oxotetradecanoyl-[acp] + CO2 + Acyl-carrier protein (R04726, EC 2.3.1.179, 2.3.1.41). Catalysed by 3-oxoacyl-[acyl-carrier-protein] synthase I: HAALTHF_06720n; 3-oxoacyl-[acyl-carrier-protein] synthase II: HAALTHF_33130n.
  3-Oxotetradecanoyl-[acp] <=> (3R)-3-Hydroxytetradecanoyl-[acyl-carrier protein]. (3R)-3-Hydroxytetradecanoyl-[acyl-carrier protein] + NADP+ <=> 3-Oxotetradecanoyl-[acp] + NADPH + H+ (R04566, EC 1.1.1.100). Catalysed by 3-oxoacyl-[acyl-carrier protein] reductase: fabG.
  (3R)-3-Hydroxytetradecanoyl-[acyl-carrier protein] <=> trans-Tetradec-2-enoyl-[acp]. (3R)-3-Hydroxytetradecanoyl-[acyl-carrier protein] <=> trans-Tetradec-2-enoyl-[acp] + H2O (R04568, EC 4.2.1.59). Catalysed by 3-hydroxyacyl-[acyl-carrier protein] dehydratase / trans-2-decenoyl-[acyl-carrier protein] isomerase: fabA; 3-hydroxyacyl-[acyl-carrier-protein] dehydratase: fabZ.
  Tetradecanoyl-[acp] + Malonyl-[acyl-carrier protein] => 3-Oxohexadecanoyl-[acp]. Tetradecanoyl-[acp] + Malonyl-[acyl-carrier protein] <=> 3-Oxohexadecanoyl-[acp] + CO2 + Acyl-carrier protein (R04968, EC 2.3.1.179, 2.3.1.41). Catalysed by 3-oxoacyl-[acyl-carrier-protein] synthase I: HAALTHF_06720n; 3-oxoacyl-[acyl-carrier-protein] synthase II: HAALTHF_33130n.
  3-Oxohexadecanoyl-[acp] <=> (3R)-3-Hydroxypalmitoyl-[acyl-carrier protein]. (3R)-3-Hydroxypalmitoyl-[acyl-carrier protein] + NADP+ <=> 3-Oxohexadecanoyl-[acp] + NADPH + H+ (R04543, EC 1.1.1.100). Catalysed by 3-oxoacyl-[acyl-carrier protein] reductase: fabG.
  (3R)-3-Hydroxypalmitoyl-[acyl-carrier protein] <=> trans-Hexadec-2-enoyl-[acp]. (3R)-3-Hydroxypalmitoyl-[acyl-carrier protein] <=> trans-Hexadec-2-enoyl-[acp] + H2O (R04544, EC 4.2.1.59). Catalysed by 3-hydroxyacyl-[acyl-carrier protein] dehydratase / trans-2-decenoyl-[acyl-carrier protein] isomerase: fabA; 3-hydroxyacyl-[acyl-carrier-protein] dehydratase: fabZ.
  Hexadecanoic acid => Palmitoyl-CoA. ATP + Hexadecanoic acid + CoA <=> AMP + Palmitoyl-CoA + Diphosphate (R01280, EC 6.2.1.3). Catalysed by long-chain-fatty-acid---CoA ligase: HAALTHF_44200n, HAALTHF_44840n, HAALTHF_51730n, HAALTHF_36670n, HAALTHF_36680n.
  Acyl-[acyl-carrier protein] + Malonyl-[acyl-carrier protein] => 3-Oxoacyl-[acyl-carrier protein]. Acyl-[acyl-carrier protein] + Malonyl-[acyl-carrier protein] <=> 3-Oxoacyl-[acyl-carrier protein] + CO2 + Acyl-carrier protein (R02768, EC 2.3.1.179, 2.3.1.41). Catalysed by 3-oxoacyl-[acyl-carrier-protein] synthase I: HAALTHF_06720n; 3-oxoacyl-[acyl-carrier-protein] synthase II: HAALTHF_33130n.
  3-Oxoacyl-[acyl-carrier protein] <=> (3R)-3-Hydroxyacyl-[acyl-carrier protein]. (3R)-3-Hydroxyacyl-[acyl-carrier protein] + NADP+ <=> 3-Oxoacyl-[acyl-carrier protein] + NADPH + H+ (R02767, EC 1.1.1.100). Catalysed by 3-oxoacyl-[acyl-carrier protein] reductase: fabG.
  (3R)-3-Hydroxyacyl-[acyl-carrier protein] <=> trans-2,3-Dehydroacyl-[acyl-carrier protein]. (3R)-3-Hydroxyacyl-[acyl-carrier protein] <=> trans-2,3-Dehydroacyl-[acyl-carrier protein] + H2O (R10208, EC 4.2.1.59). Catalysed by 3-hydroxyacyl-[acyl-carrier protein] dehydratase / trans-2-decenoyl-[acyl-carrier protein] isomerase: fabA; 3-hydroxyacyl-[acyl-carrier-protein] dehydratase: fabZ.
  Hexadecanoyl-[acp] + Malonyl-[acyl-carrier protein] => 3-Oxostearoyl-[acp]. Hexadecanoyl-[acp] + Malonyl-[acyl-carrier protein] <=> 3-Oxostearoyl-[acp] + Acyl-carrier protein + CO2 (R07762, EC 2.3.1.179, 2.3.1.41). Catalysed by 3-oxoacyl-[acyl-carrier-protein] synthase I: HAALTHF_06720n; 3-oxoacyl-[acyl-carrier-protein] synthase II: HAALTHF_33130n.
  3-Oxostearoyl-[acp] <=> (3R)-3-Hydroxyoctadecanoyl-[acyl-carrier protein]. 3-Oxostearoyl-[acp] + NADPH + H+ <=> (3R)-3-Hydroxyoctadecanoyl-[acyl-carrier protein] + NADP+ (R07763, EC 1.1.1.100). Catalysed by 3-oxoacyl-[acyl-carrier protein] reductase: fabG.
  (3R)-3-Hydroxyoctadecanoyl-[acyl-carrier protein] <=> (2E)-Octadecenoyl-[acp]. (3R)-3-Hydroxyoctadecanoyl-[acyl-carrier protein] <=> (2E)-Octadecenoyl-[acp] + H2O (R07764, EC 2.3.1.-, 4.2.1.-). Catalysed by 3-hydroxyacyl-[acyl-carrier-protein] dehydratase: fabZ.
  trans-Dec-2-enoyl-[acp] <=> cis-Dec-3-enoyl-[acp] (R07639, EC 5.3.3.14). Catalysed by 3-hydroxyacyl-[acyl-carrier protein] dehydratase / trans-2-decenoyl-[acyl-carrier protein] isomerase: fabA.
  Long-chain fatty acid => Long-chain acyl-CoA. ATP + Long-chain fatty acid + CoA <=> AMP + Diphosphate + Long-chain acyl-CoA (R00390, EC 6.2.1.3). Catalysed by long-chain-fatty-acid---CoA ligase: HAALTHF_44200n, HAALTHF_44840n, HAALTHF_51730n, HAALTHF_36670n, HAALTHF_36680n.

Other genes on the map
  acpP1 (HAALTHF_33100n): acyl carrier protein 1 [K02078]

Modules complete in this genome
  beta-Oxidation, acyl-CoA synthesis (M00086)
  Fatty acid biosynthesis, initiation (M00082)
